A KEGG organism pathway
Organism: Moraxella bovoculi (Prokaryotes > Bacteria > other Gammaproteobacteria > Moraxella)
Projected from a reference pathway through KEGG orthologs, so not all of it need apply to this organism.

[Reactions]
* Palmitoyl-CoA => Hexadecanoic acid. Palmitoyl-CoA + H2O <=> CoA + Hexadecanoic acid (R01274, EC 3.1.2.20). Catalysed by acyl-CoA thioesterase II: AAX09_09565.
* Stearoyl-CoA => Oleoyl-CoA. Stearoyl-CoA + 2 Ferrocytochrome b5 + Oxygen + 2 H+ <=> Oleoyl-CoA + 2 Ferricytochrome b5 + 2 H2O (R02222, EC 1.14.19.1). Catalysed by stearoyl-CoA desaturase (Delta-9 desaturase): AAX09_07120.
* Palmitoyl-CoA => Palmitoleoyl-CoA. Palmitoyl-CoA + 2 Ferrocytochrome b5 + Oxygen + 2 H+ <=> Palmitoleoyl-CoA + 2 Ferricytochrome b5 + 2 H2O (R12173, EC 1.14.19.1). Catalysed by stearoyl-CoA desaturase (Delta-9 desaturase): AAX09_07120.

Name of this pathway: Biosynthesis of unsaturated fatty acids - Moraxella bovoculi
KEGG pathway mbl01040
Class: Metabolism > Lipid metabolism
